Organism: Malus domestica
Source: MapMan bin assignment (PLAZA 5.0)

Genes assigned to this bin (1):
- MD04G1007400

MapMan bin: DNA damage response > base excision repair (BER) > bifunctional glycosylase-lyase and endonuclease (NTH)
Identifier: 14.5.11
Parent bin: DNA damage response > base excision repair (BER)
